Lipoate biosynthesis in Candidatus Phytoplasma australiense

Genome GCA_000069925.1 (Mycoplasmota); 1 of 3 orthologous groups present.

- LplA, Lipoate-protein ligase A (COG0095; EC 6.3.1.20): PA0537 (CAM11871.1, 336 aa)
  L-lysyl-[lipoyl-carrier protein] + (R)-lipoate + ATP = N(6)-[(R)-lipoyl]-L-lysyl-[lipoyl-carrier protein] + AMP + diphosphate + H(+)
Not found in this genome: LipA (COG0320), LipB (COG0321)
